RNA processing > RNA modification > N6-threonylcarbamoylation > KEOPS/EKC threonylcarbamoyl-AMP synthase complex
Lotus japonicus, MapMan bin assignment (PLAZA 5.0)

Identifier: 16.5.2.2
Parent bin: RNA processing > RNA modification > N6-threonylcarbamoylation
Child terms with annotated genes: RNA processing > RNA modification > N6-threonylcarbamoylation > KEOPS/EKC threonylcarbamoyl-AMP synthase complex > component KAE1 (1); RNA processing > RNA modification > N6-threonylcarbamoylation > KEOPS/EKC threonylcarbamoyl-AMP synthase complex > component BUD32 (3); RNA processing > RNA modification > N6-threonylcarbamoylation > KEOPS/EKC threonylcarbamoyl-AMP synthase complex > component CGI121 (1); RNA processing > RNA modification > N6-threonylcarbamoylation > KEOPS/EKC threonylcarbamoyl-AMP synthase complex > component PCC1 (2)

RNA processing > RNA modification > N6-threonylcarbamoylation > KEOPS/EKC threonylcarbamoyl-AMP synthase complex > component KAE1 (1):
Lj1g0015608

RNA processing > RNA modification > N6-threonylcarbamoylation > KEOPS/EKC threonylcarbamoyl-AMP synthase complex > component BUD32 (3):
Lj3g0010058, Lj2g0018175, Lj6g0011383

RNA processing > RNA modification > N6-threonylcarbamoylation > KEOPS/EKC threonylcarbamoyl-AMP synthase complex > component CGI121 (1):
Lj6g0019810

RNA processing > RNA modification > N6-threonylcarbamoylation > KEOPS/EKC threonylcarbamoyl-AMP synthase complex > component PCC1 (2):
Lj6g0020019, Lj1g0020624
